Organism: Oceanicoccus sagamiensis NBRC 107125, genome GCF_002117105.1 (Gammaproteobacteria); 3 of 4 orthologous groups of one pathway present.

- ProB, Glutamate 5-kinase (COG0263; EC 2.7.2.11): BST96_RS10590 (WP_085758678.1, 374 aa)
  L-glutamate + ATP = L-glutamyl 5-phosphate + ADP
- ProA, Gamma-glutamyl phosphate reductase (COG0014; EC 1.2.1.41): BST96_RS11430 (WP_085760515.1, 418 aa)
  L-glutamate 5-semialdehyde + phosphate + NADP(+) = L-glutamyl 5-phosphate + NADPH + H(+)
- ProC, Pyrroline-5-carboxylate reductase (COG0345; EC 1.5.1.2): BST96_RS06110 (WP_085757841.1, 276 aa)
  (1) L-proline + NAD(+) = (S)-1-pyrroline-5-carboxylate + NADH + 2 H(+). (2) L-proline + NADP(+) = (S)-1-pyrroline-5-carboxylate + NADPH + 2 H(+)
Not found in this genome: OCDMu (COG2423)

Pathway or system: Proline biosynthesis.
